Hydrolases: glycosylases (EC 3.2) in the metabolic network rhea_SCHPO of Schizosaccharomyces pombe (strain 972 / ATCC 24843) (Fission yeast)

- mannosyl-oligosaccharide glucosidase: N(4)-(alpha-D-Glc-(1->2)-alpha-D-Glc-(1->3)-alpha-D-Glc-(1->3)-alpha-D-Man-(1->2)-alpha-D-Man-(1->2)-alpha-D-Man-(1->3)-[alpha-D-Man-(1->2)-alpha-D-Man-(1->3)-[alpha-D-Man-(1->2)-alpha-D-Man-(1->6)]-alpha-D-Man-(1->6)]-beta-D-Man-(1->4)-beta-D-GlcNAc-(1->4)-beta-D-GlcNAc)-L-asparaginyl-[protein] + H2O <=> N(4)-(alpha-D-Glc-(1->3)-alpha-D-Glc-(1->3)-alpha-D-Man-(1->2)-alpha-D-Man-(1->2)-alpha-D-Man-(1->3)-[alpha-D-Man-(1->2)-alpha-D-Man-(1->3)-[alpha-D-Man-(1->2)-alpha-D-Man-(1->6)]-alpha-D-Man-(1->6)]-beta-D-Man-(1->4)-beta-D-GlcNAc-(1->4)-beta-D-GlcNAc)-L-asparaginyl-[protein] + beta-D-glucose [generic compartment 1]. Genes: gls1. EC 3.2.1.106
- mannosyl-oligosaccharide alpha-1,3-glucosidase: N(4)-(alpha-D-Glc-(1->3)-alpha-D-Glc-(1->3)-alpha-D-Man-(1->2)-alpha-D-Man-(1->2)-alpha-D-Man-(1->3)-[alpha-D-Man-(1->2)-alpha-D-Man-(1->3)-[alpha-D-Man-(1->2)-alpha-D-Man-(1->6)]-alpha-D-Man-(1->6)]-beta-D-Man-(1->4)-beta-D-GlcNAc-(1->4)-beta-D-GlcNAc)-L-asparaginyl-[protein] + H2O <=> N(4)-(alpha-D-Glc-(1->3)-alpha-D-Man-(1->2)-alpha-D-Man-(1->2)-alpha-D-Man-(1->3)-[alpha-D-Man-(1->2)-alpha-D-Man-(1->3)-[alpha-D-Man-(1->2)-alpha-D-Man-(1->6)]-alpha-D-Man-(1->6)]-beta-D-Man-(1->4)-beta-D-GlcNAc-(1->4)-beta-D-GlcNAc)-L-asparaginyl-[protein] + beta-D-glucose [generic compartment 1]. Genes: gls2. EC 3.2.1.207
- mannosyl-oligosaccharide alpha-1,3-glucosidase: N(4)-(alpha-D-Man-(1->2)-alpha-D-Man-(1->2)-alpha-D-Man-(1->3)-[alpha-D-Man-(1->2)-alpha-D-Man-(1->3)-[alpha-D-Man-(1->2)-alpha-D-Man-(1->6)]-alpha-D-Man-(1->6)]-beta-D-Man-(1->4)-beta-D-GlcNAc-(1->4)-beta-D-GlcNAc)-L-asparaginyl-[protein] (N-glucan mannose isomer 9A1,2,3B1,2,3) + beta-D-glucose <=> N(4)-(alpha-D-Glc-(1->3)-alpha-D-Man-(1->2)-alpha-D-Man-(1->2)-alpha-D-Man-(1->3)-[alpha-D-Man-(1->2)-alpha-D-Man-(1->3)-[alpha-D-Man-(1->2)-alpha-D-Man-(1->6)]-alpha-D-Man-(1->6)]-beta-D-Man-(1->4)-beta-D-GlcNAc-(1->4)-beta-D-GlcNAc)-L-asparaginyl-[protein] + H2O [generic compartment 1]. Genes: gls2. EC 3.2.1.207
- mannosyl-oligosaccharide 1,2-alpha-mannosidase: N(4)-(alpha-D-Man-(1->2)-alpha-D-Man-(1->2)-alpha-D-Man-(1->3)-[alpha-D-Man-(1->2)-alpha-D-Man-(1->3)-[alpha-D-Man-(1->2)-alpha-D-Man-(1->6)]-alpha-D-Man-(1->6)]-beta-D-Man-(1->4)-beta-D-GlcNAc-(1->4)-beta-D-GlcNAc)-L-asparaginyl-[protein] (N-glucan mannose isomer 9A1,2,3B1,2,3) + 4 H2O <=> N(4)-(alpha-D-Man-(1->3)-[alpha-D-Man-(1->3)-[alpha-D-Man-(1->6)]-alpha-D-Man-(1->6)]-beta-D-Man-(1->4)-beta-D-GlcNAc-(1->4)-beta-D-GlcNAc)-L-asparaginyl-[protein] (N-glucan mannose isomer 5A1,2) + 4 beta-D-mannose [generic compartment 1]. Genes: mns1. EC 3.2.1.113
- mannosyl-oligosaccharide 1,2-alpha-mannosidase: N(4)-(alpha-D-Man-(1->2)-alpha-D-Man-(1->2)-alpha-D-Man-(1->3)-[alpha-D-Man-(1->3)-[alpha-D-Man-(1->2)-alpha-D-Man-(1->6)]-alpha-D-Man-(1->6)]-beta-D-Man-(1->4)-beta-D-GlcNAc-(1->4)-beta-D-GlcNAc)-L-asparaginyl-[protein] (N-glucan mannose isomer 8A1,2,3B1,3) + 3 H2O <=> N(4)-(alpha-D-Man-(1->3)-[alpha-D-Man-(1->3)-[alpha-D-Man-(1->6)]-alpha-D-Man-(1->6)]-beta-D-Man-(1->4)-beta-D-GlcNAc-(1->4)-beta-D-GlcNAc)-L-asparaginyl-[protein] (N-glucan mannose isomer 5A1,2) + 3 beta-D-mannose [generic compartment 1]. Genes: mns1. EC 3.2.1.113
- alpha,alpha-trehalase: alpha-D-glucose + beta-D-glucose <=> alpha,alpha-trehalose + H2O [generic compartment 1]. Genes: ntp1. EC 3.2.1.28
